2-deoxy-D-ribose 1-phosphate degradation in Pachycephala philippinensis

Class: Carbohydrate degradation. Proteins placed by automatic annotation (unreviewed entries).

Sub-pathway: D-glyceraldehyde 3-phosphate and acetaldehyde from 2-deoxy-alpha-D-ribose 1-phosphate
Step 2 of 2: deoxyribose-phosphate aldolase (EC 4.1.2.4). Genes: Dera (PACPHI_R14392, A0A7K9PJD6)
  2-deoxy-D-ribose 5-phosphate = D-glyceraldehyde 3-phosphate + acetaldehyde [RHEA:12821]
